Sulfur relay system - Cellulomonas wangsupingiae
KEGG pathway cwn04122
Organism: Cellulomonas wangsupingiae (Prokaryotes > Bacteria > Actinomycetota > Cellulomonas)
The steps and any description are KEGG's general ones. This genome's genes are matched to them by orthology.
Class: Genetic Information Processing > Folding, sorting and degradation

[Interactions and regulation (reference wiring, genes placed by orthology)]
- NP075_05665 [iscS]/NP075_10985 [iscS] activates NP075_02360 [TST]/NP075_13550 [TST].
- NP075_05665 [iscS]/NP075_10985 [iscS] activates NP075_01370 [tusA].
- NP075_09100 [moaD] binds NP075_09125 [moeZR].
- NP075_09100 [moaD] activates NP075_09095 [MOCS2B].
- NP075_05665 [iscS]/NP075_10985 [iscS] activates NP075_09125 [moeZR].

[Genes]
- NP075_05665: cysteine desulfurase [K04487; EC 2.8.1.7]
- NP075_10985: aminotransferase class V-fold PLP-dependent enzyme [K04487; EC 2.8.1.7]
- NP075_02360: rhodanese-like domain-containing protein [K01011; EC 2.8.1.1, 2.8.1.2]
- NP075_13550: sulfurtransferase [K01011; EC 2.8.1.1, 2.8.1.2]
- NP075_01370: sulfurtransferase TusA family protein [K04085; EC 2.8.1.-]
- mnmA (NP075_05670): tRNA 2-thiouridine(34) synthase MnmA [K00566; EC 2.8.1.13]
- NP075_09095: molybdenum cofactor biosynthesis protein MoaE [K03635; EC 2.8.1.12]
- NP075_02275: radical SAM protein [K03639; EC 4.1.99.22]
- moaA (NP075_09105): GTP 3',8-cyclase MoaA [K03639; EC 4.1.99.22]
- NP075_09100: MoaD/ThiS family protein [K03636]
- NP075_09125: ThiF family adenylyltransferase [K21147; EC 2.7.7.80, 2.7.7.-, 2.8.1.11, 2.8.1.-]
- moaC (NP075_09115): cyclic pyranopterin monophosphate synthase MoaC [K03637; EC 4.6.1.17]
